Organism: Helicobacter canadensis MIT 98-5491. Proteins placed by automatic annotation (unreviewed entries).

Sub-pathway: 1-deoxy-D-xylulose 5-phosphate from D-glyceraldehyde 3-phosphate and pyruvate
Step 1 of 1: 1-deoxy-D-xylulose-5-phosphate synthase (EC 2.2.1.7). Genes: dxs (HCAN_0921, C5ZWW7)
  D-glyceraldehyde 3-phosphate + pyruvate + H(+) = 1-deoxy-D-xylulose 5-phosphate + CO2 [RHEA:12605]

Pathway: 1-deoxy-D-xylulose 5-phosphate biosynthesis (metabolic intermediate biosynthesis) in Helicobacter canadensis MIT 98-5491.
